phosphatidylcholine biosynthesis III

Organism: Kalanchoe laxiflora
Source: KlaxifloraCyc enzyme list, placed on PMN pathways by enzyme name (computationally predicted pathway/genome database)

Steps:
1. S-adenosyl-L-methionine + O-phosphoethanolamine => H+ + S-adenosyl-L-homocysteine + N-methylethanolamine phosphate (EC 2.1.1.103; 2.1.1.103-RXN)
   enzyme: phosphoethanolamine N-methyltransferase, encoded by Kalax.1283s0006, Kalax.0002s0174, Kalax.0144s0017, Kalax.0823s0002, Kalax.0725s0015, Kalax.0725s0016, Kalax.0278s0008, Kalax.0945s0007, Kalax.0343s0020, Kalax.1339s0001, Kalax.0055s0049, Kalax.0211s0030, Kalax.0048s0095, Kalax.0598s0024, Kalax.0659s0001
2. H+ + N-methylethanolamine phosphate + CTP => CDP-N-methylethanolamine + diphosphate (EC 2.7.7.57; 2.7.7.57-RXN)
   no enzyme is linked to this step in the database
3. CDP-N-methylethanolamine + a 1,2-diacyl-sn-glycerol => a phosphatidyl-N-methylethanolamine + CMP + H+ (EC 2.7.8; RXN4FS-1)
   no enzyme is linked to this step in the database
4. S-adenosyl-L-methionine + a phosphatidyl-N-methylethanolamine => a phosphatidyl-N-dimethylethanolamine + H+ + S-adenosyl-L-homocysteine (EC 2.1.1.71; 2.1.1.71-RXN)
   enzyme: phosphatidyl-N-methylethanolamine N-methyltransferase, encoded by Kalax.0426s0012, Kalax.0023s0057
5. S-adenosyl-L-methionine + a phosphatidyl-N-dimethylethanolamine => a phosphatidylcholine + S-adenosyl-L-homocysteine + H+ (EC 2.1.1.71; RXN4FS-2)
   no enzyme is linked to this step in the database

Genes (17): Kalax.1283s0006, Kalax.0002s0174, Kalax.0144s0017, Kalax.0823s0002, Kalax.0725s0015, Kalax.0725s0016, Kalax.0278s0008, Kalax.0945s0007, Kalax.0343s0020, Kalax.1339s0001, Kalax.0055s0049, Kalax.0211s0030, Kalax.0048s0095, Kalax.0598s0024, Kalax.0659s0001, Kalax.0426s0012, Kalax.0023s0057

Identifier: PWY4FS-3
Pathway class: Phosphatidylcholine Biosynthesis
Evidence in the reference record: experimental
References: PMID 16666464, 16666397, 7998981

Summary (from the reference record of this pathway):
Phosphatidylcholine is one of the major constituents of membrane phospholipids (see superpathway of phospholipid biosynthesis II (plants)). The phosphatidylcholine biosynthetic pathways vary among different organisms. There are at least four alternative routes have been reported in plants. Two additional routes were reported in animals[PMID 438165] and bacteria[PMID 10858449]. 1) The Kennedy pathway (phosphatidylcholine biosynthesis I) depends on choline kinase and on the availability of choline. 2) The second pathway (phosphatidylcholine biosynthesis II) depends on three consecutive N-methylation steps that are carried out on phospho-bases, phosphoethanolamine, phospho-N-methylethanolamine, and phospho-N-dimethylethanolamine. 3) The third pathway (depicted here) depends on an initial N-methylation with phospho-base phosphoethanolamine, and followed by two downstream N-methylations on phosphatidyl-bases, phosphatidyl-N-methylethanolamine and phosphatidyl-N-dimethylethanolamine. In plants, phosphatidyl-N-methylethanolamine is believed to be derived from CDP-methylethanolamine, whereas in animals, it is a direct methylation product from phosphatidylethanolamine[PMID 438165]. 4) The forth pathway (phosphatidylcholine biosynthesis IV) depends on two N-methylations with phospho-base phosphoethanolamine and phospho-N-methylethanolamine, followed by a downstream N-methylation on phosphatidyl-base phosphatidyl-N-dimethylethanolamine. Radio tracer experiments with crude cell extracts suggested such a pathway in soybean and carrot [PMID 16666464].
